Clusters of the STRING functional association network
Organism: Lactococcus cremoris subsp. cremoris MG1363
Each line gives the genes, then the name.

llmg_0056, xynD, ppiA, llmg_0644, llmg_0645, icaA, llmg_0920, llmg_0921, llmg_0922, llmg_0924, llmg_1090, llmg_1091, llmg_1092, llmg_1093, llmg_1094, llmg_1095, llmg_1096, llmg_1126, llmg_1127, llmg_1128, llmg_1129, llmg_1152, mnaA, llmg_1215, dltA, dltB, dltC, dltD, traD, cluA, srtA, llmg_1503, llmg_1505, llmg_1506, llmg_1507, llmg_1667, llmg_1668, llmg_1800, srtC, llmg_1802, llmg_1905, alaS, pmpA, llmg_2047, chiC, chb, llmg_2232 -> Mixed, incl. Immunoglobulin-like fold, and Cationic antimicrobial peptide (CAMP) resistance
llmg_0056, ppiA, llmg_0920, llmg_0921, llmg_0922, llmg_0924, llmg_1090, llmg_1091, llmg_1092, llmg_1093, llmg_1094, llmg_1095, llmg_1096, llmg_1126, llmg_1127, llmg_1128, llmg_1129, llmg_1152, mnaA, llmg_1215, dltA, dltB, dltC, dltD, traD, cluA, srtA, llmg_1503, llmg_1800, srtC, llmg_1802, llmg_1905, alaS, pmpA, llmg_2047, chiC, chb, llmg_2232 -> Mixed, incl. Cationic antimicrobial peptide (CAMP) resistance, and Immunoglobulin-like fold
llmg_0056, ppiA, llmg_0920, llmg_0921, llmg_0922, llmg_0924, llmg_1096, llmg_1152, mnaA, llmg_1215, dltA, dltB, dltC, dltD, cluA, srtA, llmg_1503, llmg_1800, srtC, llmg_1802, llmg_1905, alaS, pmpA, chiC, chb, llmg_2232 -> Mixed, incl. Cationic antimicrobial peptide (CAMP) resistance, and WxL domain
llmg_0056, llmg_0920, llmg_0921, llmg_0922, llmg_0924, llmg_1096, llmg_1152, mnaA, llmg_1215, dltA, dltB, dltC, dltD, chiC, chb, llmg_2232 -> Mixed, incl. Lipoteichoic acid metabolic process, and WxL domain
leuS, metS, ileS, gltX, proS -> Anticodon-binding domain of tRNA ligase, and Anticodon-binding
llmg_0056, dltA, dltB, dltC, dltD -> Lipoteichoic acid metabolic process
llmg_0920, llmg_0921, llmg_0922, llmg_0924, llmg_1096 -> WxL domain, and Domain of unknown function DUF3324, C-terminal
ppiA, cluA, srtA, llmg_1503, alaS, pmpA -> Mixed, incl. Rotamase, and Sortase domain
llmg_1090, llmg_1091, llmg_1092, llmg_1093, llmg_1094, llmg_1095, llmg_1126, llmg_1127, llmg_1128, llmg_1129, traD, llmg_2047 -> Mixed, incl. Phage tail tube protein, C-terminal, and Protein of unknown function C-terminal (DUF3324)
llmg_1093, llmg_1127, llmg_1128, llmg_1129, traD -> Phage tail tube protein, C-terminal, and Protein of unknown function C-terminal (DUF3324)
llmg_1090, llmg_1091, llmg_1094, llmg_1095, llmg_2047 -> Mixed, incl. WxL domain, and UspA
xynD, llmg_0644, llmg_0645, icaA, llmg_1667, llmg_1668 -> Mixed, incl. Acyltransferase family, and Xylan degradation
llmg_0081, llmg_0082, serP2, serP1, llmg_0377, llmg_0378, llmg_0379, lysQ, llmg_0387, apbE, hly, gadR, gadC, gadB, llmg_1447, llmg_1448, acaP, llmg_1747, fywP, llmg_2012, llmg_2014, llmg_2015, llmg_2016, llmg_2490, llmg_2492, tnp905-7 -> Mixed, incl. Amino acid permease, and YheA/YmcA-like domain superfamily
llmg_0081, llmg_0082, serP2, serP1, llmg_0377, llmg_0378, llmg_0379, gadR, gadC, gadB, llmg_1747 -> Mixed, incl. Amino acid permease/ SLC12A domain, and Amino acid/polyamine transporter I
serP2, serP1, llmg_0377, llmg_0378, llmg_0379 -> Amino acid permease/ SLC12A domain, and YheA/YmcA-like domain superfamily
lysQ, llmg_0387, apbE, llmg_1447, llmg_1448, acaP, fywP, llmg_2012, llmg_2014, llmg_2015, llmg_2016 -> Mixed, incl. Amino-acid transport, and ApbE family
lysQ, llmg_0387, apbE, acaP, fywP -> Amino-acid transport, and ApbE family
llmg_0202, llmg_0203, llmg_0492, llmg_0938, llmg_0939, llmg_0941, papL, pepDB, llmg_0944, llmg_0945, llmg_0948, llmg_0950, llmg_1299, llmg_1300, llmg_1301, llmg_1302, llmg_1303, llmg_1305, llmg_2062 -> Mixed, incl. DegV, and Peptidase family C69
llmg_0202, llmg_0203, llmg_0492, llmg_0938, llmg_0939, llmg_0941, llmg_1299, llmg_1300, llmg_1301, llmg_1302, llmg_1303, llmg_1305, llmg_2062 -> Mixed, incl. DegV, and Fatty acid kinase subunit A-like, C-terminal
llmg_0202, llmg_0203, llmg_0492, llmg_0938, llmg_0939, llmg_0941, llmg_2062 -> Mixed, incl. DegV, and Fatty acid kinase subunit A-like, C-terminal
llmg_1299, llmg_1300, llmg_1301, llmg_1302, llmg_1303 -> Mixed, incl. Fatty acid kinase subunit A-like, C-terminal, and Oxidoreductase activity, acting on the CH-CH group of donors
papL, pepDB, llmg_0944, llmg_0945, llmg_0948, llmg_0950 -> Mixed, incl. Peptidase family C69, and RNA adenylyltransferase activity
rmeC, llmg_0271, llmg_0272, llmg_0274, llmg_0275, llmg_0277, llmg_0278, llmg_0279, vicX, kinC, llrC, hllA, llmg_0571, llmg_0572, llrF, kinF, llrA, kinA, llmg_0965, rmaI, llmg_0967, llmg_0968, llmg_0969, llmg_0970, yphI, llmg_0972, dxsA, rmeB, kinB, llrB, llmg_1252, llmg_1517, kinE, llmg_1519, llrE, llmg_1521, llmg_1522, llmg_1523, llmg_1526, llmg_1528, llmg_1803, kinG, llrG, llmg_2065, llmg_2066, rlrB, rmeA, llmg_2070, llmg_2071, llmg_2074, rmeD, rcfB -> Mixed, incl. Phosphorelay signal transduction system, and MerR-type HTH domain
rmeC, vicX, kinC, llrC, llmg_0571, llmg_0572, llrF, kinF, llrA, kinA, llmg_0965, rmaI, llmg_0967, llmg_0968, llmg_0969, llmg_0970, yphI, llmg_0972, dxsA, rmeB, kinB, llrB, llmg_1252, llmg_1517, kinE, llmg_1519, llrE, llmg_1521, llmg_1522, llmg_1523, llmg_1526, llmg_1528, kinG, llrG, llmg_2065, llmg_2066, rlrB, rmeA, llmg_2070, llmg_2071, llmg_2074, rmeD -> Mixed, incl. Phosphorelay signal transduction system, and MerR-type HTH domain
rmeC, vicX, kinC, llrC, llmg_0571, llmg_0572, llrF, kinF, llrA, kinA, dxsA, rmeB, kinB, llrB, llmg_1252, llmg_1517, kinE, llmg_1519, llrE, llmg_1521, llmg_1522, llmg_1523, llmg_1526, llmg_1528, kinG, llrG, llmg_2065, llmg_2066, rlrB, rmeA, llmg_2070, llmg_2071, llmg_2074, rmeD -> Mixed, incl. Phosphorelay signal transduction system, and MerR-type HTH domain
rmeC, vicX, kinC, llrC, llrF, kinF, llrA, kinA, dxsA, rmeB, kinB, llrB, llmg_1517, kinE, llmg_1519, llrE, llmg_1521, llmg_1522, llmg_1523, kinG, llrG, rmeD -> Phosphorelay signal transduction system, and MerR-type HTH domain
vicX, kinC, llrC, llrF, kinF, llrA, kinA, dxsA, kinB, llrB, kinG, llrG -> Phosphorelay signal transduction system
llrF, kinF, llrA, kinA, kinB, llrB -> Phosphorelay signal transduction system
llmg_1517, kinE, llmg_1519, llrE, llmg_1521, llmg_1522 -> Mixed, incl. Two-component regulatory system, and Acid phosphatase homologues
llmg_1252, llmg_2065, llmg_2066, rlrB, rmeA -> MerR-type HTH domain, and Aldo-keto reductase
llmg_0968, llmg_0969, llmg_0970, yphI, llmg_0972 -> Mixed, incl. AhpD-like, and Dimeric alpha-beta barrel
llmg_0271, llmg_0272, llmg_0274, llmg_0275, llmg_0277, llmg_0278, llmg_0279, hllA, llmg_1803, rcfB -> Mixed, incl. Histone-like DNA-binding protein, and Gfo/Idh/MocA-like oxidoreductase, C-terminal
llmg_0271, llmg_0272, hllA, llmg_1803, rcfB -> Mixed, incl. Histone-like DNA-binding protein, and Gfo/Idh/MocA-like oxidoreductase, C-terminal
llmg_0274, llmg_0275, llmg_0277, llmg_0278, llmg_0279 -> Mixed, incl. Isochorismatase-like
llmg_0242, nha, llmg_0400, llmg_0875, llmg_1086, llmg_1318, tnp905-5, llmg_1666, llmg_1993, llmg_1995, pflA, llmg_1999, llmg_2000, llmg_2002, llmg_2003, llmg_2004, lysP, llmg_2540, llmg_2541, glcU -> Mixed, incl. P-type ATPase, haloacid dehalogenase domain, and Amino acid permease
llmg_0242, nha, llmg_0400, llmg_0875, llmg_1086, llmg_1318, tnp905-5, llmg_1666, llmg_1993, lysP, llmg_2540, llmg_2541, glcU -> Mixed, incl. P-type ATPase, haloacid dehalogenase domain, and Amino acid permease
llmg_0242, nha, llmg_1993, lysP, llmg_2541, glcU -> Mixed, incl. Cation/H+ exchanger, and Cation transporting ATPase, C-terminus
atpC, atpD, atpG, atpA, atpH, atpF, atpB, atpE -> ATP synthesis
llmg_0875, llmg_1086, llmg_1318, tnp905-5, llmg_1666 -> Mixed, incl. P-type ion transporter activity, and Haloacid dehalogenase-like hydrolase
llmg_1995, pflA, llmg_1999, llmg_2000, llmg_2002, llmg_2003, llmg_2004 -> Mixed, incl. AI-2E family transporter, and Transcription regulator Rrf2
